Guanine degradation in Ramlibacter tataouinensis TTB310

Class: Purine metabolism. Proteins placed by automatic annotation (unreviewed entries).

Sub-pathway: xanthine from guanine
Step 1 of 1: guanine deaminase (EC 3.5.4.3). Genes: guaD (Rta_32210, F5XY07)
  guanine + H2O + H(+) = xanthine + NH4(+) [RHEA:14665]
